Organism: Nesterenkonia sedimenti. Proteins placed by automatic annotation (unreviewed entries).

Sub-pathway: CoA from (R)-pantothenate
Step 1 of 5: pantothenate kinase (EC 2.7.1.33). Genes: coaA (HGQ17_03555, A0A7X8THZ7)
  (R)-pantothenate + ATP = (R)-4'-phosphopantothenate + ADP + H(+) [RHEA:16373]
Step 3 of 5: phosphopantothenoylcysteine decarboxylase (EC 4.1.1.36); phosphopantothenate--cysteine ligase (CTP) (EC 6.3.2.5). Genes: coaBC (HGQ17_09130, A0A7X8TK34)
  N-[(R)-4-phosphopantothenoyl]-L-cysteine + H(+) = (R)-4'-phosphopantetheine + CO2 [RHEA:16793]
  (R)-4'-phosphopantothenate + L-cysteine + CTP = N-[(R)-4-phosphopantothenoyl]-L-cysteine + CMP + diphosphate + H(+) [RHEA:19397]
Step 4 of 5: pantetheine-phosphate adenylyltransferase (EC 2.7.7.3). Genes: coaD (HGQ17_00645, A0A7X8TH07)
  (R)-4'-phosphopantetheine + ATP + H(+) = 3'-dephospho-CoA + diphosphate [RHEA:19801]
Step 5 of 5: dephospho-CoA kinase (EC 2.7.1.24). Genes: coaE (HGQ17_00725, A0A7X8TH17)
  3'-dephospho-CoA + ATP = ADP + CoA + H(+) [RHEA:18245]

Pathway: coenzyme A biosynthesis (cofactor biosynthesis) in Nesterenkonia sedimenti.
